EMBL GEMs Rhodobacter capsulatus SB 1003: Nucleotides and nucleic acids
Organism: Rhodobacter capsulatus SB 1003
6 reactions and 5 genes.
The model file names no subsystems; reactions are grouped by the subsystem or pathway that their identifiers have in BiGG, VMH, KEGG or MetaCyc, so a group may be only a fragment of its pathway.

- H2O + 3'-AMP → Adenosine + Phosphate in the cytosol. 3  nucleotidase  3  AMP (EC 3.1.3.6), encoded by RCAP_RS12960 [WP_013068326_1].
- H2O + 3'-UMP → Phosphate + Uridine in the cytosol. 3  nucleotidase  3  UMP (EC 3.1.3.6), encoded by RCAP_RS12960 [WP_013068326_1].
- H2O + 3'-cmp → Cytidine + Phosphate in the cytosol. 3  nucleotidase  3  cMP (EC 3.1.3.6), encoded by RCAP_RS12960 [WP_013068326_1].
- H2O + 3'-GMP → Guanosine + Phosphate in the cytosol. 3  nucleotidase  guanosine 3  phosphate (EC 3.1.3.6), encoded by RCAP_RS12960 [WP_013068326_1].
- ATP + N2-Formyl-N1-(5-phospho-D-ribosyl)glycinamide + L-Glutamine + H2O → ADP + 2-(Formamido)-N1-(5-phospho-D-ribosyl)acetamidine + L-Glutamate + 2 H+ + Phosphate in the cytosol. Phosphoribosylformylglycinamidine synthase (EC 6.3.5.3), encoded by purL [WP_013066293_1] and purQ [WP_013067877_1] and purS [WP_013067878_1].
- 2 H2O + O2 + Urate → Allantoin + CO2 + Hydrogen peroxide in the cytosol. Uricase (EC 1.7.3.3), encoded by uraH [WP_013068321_1].

Genes: RCAP_RS12960, purL, purQ, purS, uraH